Peroxisome - Paracoccus denitrificans
KEGG pathway pde04146
Organism: Paracoccus denitrificans (Prokaryotes > Bacteria > Alphaproteobacteria > Paracoccus)
Projected from a reference pathway through KEGG orthologs, so not all of it need apply to this organism.
Class: Cellular Processes > Transport and catabolism

Peroxisomes are essential organelles that play a key role in redox signalling and lipid homeostasis. They contribute to many crucial metabolic processes such as fatty acid oxidation, biosynthesis of ether lipids and free radical detoxification. The biogenesis of peroxisomes starts with the early peroxins PEX3, PEX16 and PEX19 and proceeds via several steps. The import of membrane proteins into peroxisomes needs PEX19 for recognition, targeting and insertion via docking at PEX3. Matrix proteins in the cytosol are recognized by peroxisomal targeting signals (PTS) and transported to the docking complex at the peroxisomal membrane. Peroxisomes' deficiencies lead to severe and often fatal inherited peroxisomal disorders (PD). PDs are usually classified in two groups. The first group is disorders of peroxisome biogenesis which include Zellweger syndrome, and the second group is single peroxisomal enzyme deficiencies.

## Genes
Pden_4104: L-carnitine dehydratase/bile acid-inducible protein F [K01796; EC 5.1.99.4]
Pden_0048: AMP-dependent synthetase and ligase [K01897; EC 6.2.1.3]
Pden_1720: Malonyl-CoA decarboxylase [K01578; EC 4.1.1.9]
Pden_0729: aminotransferase, class V [K00830; EC 2.6.1.44, 2.6.1.45, 2.6.1.51]
Pden_3921: serine-glyoxylate aminotransferase apoenzyme [K00830; EC 2.6.1.44, 2.6.1.45, 2.6.1.51]
Pden_2961: isocitrate dehydrogenase (NADP) [K00031; EC 1.1.1.42]
Pden_3641: hydroxymethylglutaryl-CoA lyase [K01640; EC 4.1.3.4]
Pden_4878: hydroxymethylglutaryl-CoA lyase [K01640; EC 4.1.3.4]
Pden_4611: Catalase [K03781; EC 1.11.1.6]
Pden_1634: superoxide dismutase, copper/zinc binding protein [K04565; EC 1.15.1.1]
Pden_0518: Superoxide dismutase [K04564; EC 1.15.1.1]
